Pathway: Aminoacyl-tRNA biosynthesis - Francisella tularensis subsp. novicida U112
KEGG pathway ftx00970
Organism: Francisella tularensis subsp. novicida U112 (Prokaryotes > Bacteria > other Gammaproteobacteria > Francisella)
Derived from the reference map by orthology, which does not show that the pathway is active here.
Class: Genetic Information Processing > Translation

[Reactions]
  L-Tyrosine => L-Tyrosyl-tRNA(Tyr). ATP + L-Tyrosine + tRNA(Tyr) <=> AMP + Diphosphate + L-Tyrosyl-tRNA(Tyr) (R02918, EC 6.1.1.1). Catalysed by tyrosyl-tRNA synthetase: tyrS (AW25_1018).
  L-Alanine => L-Alanyl-tRNA. ATP + L-Alanine + tRNA(Ala) <=> AMP + Diphosphate + L-Alanyl-tRNA (R03038, EC 6.1.1.7). Catalysed by alanyl-tRNA synthetase: alaS (AW25_1243).
  L-Arginine => L-Arginyl-tRNA(Arg). ATP + L-Arginine + tRNA(Arg) <=> AMP + Diphosphate + L-Arginyl-tRNA(Arg) (R03646, EC 6.1.1.19). Catalysed by arginyl-tRNA synthetase: argS (AW25_1472).
  L-Asparaginyl-tRNA(Asn) => L-Aspartyl-tRNA(Asn). L-Asparaginyl-tRNA(Asn) + L-Glutamate + Orthophosphate + ADP <=> L-Aspartyl-tRNA(Asn) + L-Glutamine + ATP + H2O (R04212, EC 6.3.5.6). Catalysed by aspartyl-tRNA(Asn)/glutamyl-tRNA(Gln) amidotransferase subunit A: gatA (AW25_298); aspartyl-tRNA(Asn)/glutamyl-tRNA(Gln) amidotransferase subunit B: gatB (AW25_299); aspartyl-tRNA(Asn)/glutamyl-tRNA(Gln) amidotransferase subunit C: gatC (AW25_297).
  L-Cysteine => L-Cysteinyl-tRNA(Cys). ATP + L-Cysteine + tRNA(Cys) <=> AMP + Diphosphate + L-Cysteinyl-tRNA(Cys) (R03650, EC 6.1.1.16). Catalysed by cysteinyl-tRNA synthetase: cysS (AW25_1731).
  L-Glutamine => Glutaminyl-tRNA. ATP + L-Glutamine + tRNA(Gln) <=> AMP + Diphosphate + Glutaminyl-tRNA (R03652, EC 6.1.1.18). Catalysed by glutaminyl-tRNA synthetase: glnS (AW25_1490).
  Glutaminyl-tRNA => L-Glutamyl-tRNA(Gln). Glutaminyl-tRNA + L-Glutamate + Orthophosphate + ADP <=> L-Glutamyl-tRNA(Gln) + L-Glutamine + ATP + H2O (R03905, EC 6.3.5.7). Catalysed by aspartyl-tRNA(Asn)/glutamyl-tRNA(Gln) amidotransferase subunit A: gatA; aspartyl-tRNA(Asn)/glutamyl-tRNA(Gln) amidotransferase subunit B: gatB; aspartyl-tRNA(Asn)/glutamyl-tRNA(Gln) amidotransferase subunit C: gatC.
  Glycine => Glycyl-tRNA(Gly). ATP + Glycine + tRNA(Gly) <=> AMP + Diphosphate + Glycyl-tRNA(Gly) (R03654, EC 6.1.1.14). Catalysed by glycyl-tRNA synthetase alpha chain: glyQ (AW25_1510); glycyl-tRNA synthetase beta chain: glyS (AW25_1285).
  L-Histidine => L-Histidyl-tRNA(His). ATP + L-Histidine + tRNA(His) <=> AMP + Diphosphate + L-Histidyl-tRNA(His) (R03655, EC 6.1.1.21). Catalysed by histidyl-tRNA synthetase: hisS (AW25_330).
  L-Isoleucine => L-Isoleucyl-tRNA(Ile). ATP + L-Isoleucine + tRNA(Ile) <=> AMP + Diphosphate + L-Isoleucyl-tRNA(Ile) (R03656, EC 6.1.1.5). Catalysed by isoleucyl-tRNA synthetase: ileS (AW25_1593).
  L-Leucine => L-Leucyl-tRNA. ATP + L-Leucine + tRNA(Leu) <=> AMP + Diphosphate + L-Leucyl-tRNA (R03657, EC 6.1.1.4). Catalysed by leucyl-tRNA synthetase: leuS (AW25_1148).
  L-Lysine => L-Lysyl-tRNA. ATP + L-Lysine + tRNA(Lys) <=> AMP + Diphosphate + L-Lysyl-tRNA (R03658, EC 6.1.1.6). Catalysed by lysyl-tRNA synthetase, class II: lysS (AW25_32).
  L-Methionine => L-Methionyl-tRNA. ATP + L-Methionine + tRNA(Met) <=> AMP + Diphosphate + L-Methionyl-tRNA (R03659, EC 6.1.1.10). Catalysed by methionyl-tRNA synthetase: metG (AW25_1565).
  L-Methionyl-tRNA + 10-Formyltetrahydrofolate <=> Tetrahydrofolate + N-Formylmethionyl-tRNA (R03940, EC 2.1.2.9). Catalysed by methionyl-tRNA formyltransferase: fmt (AW25_1216).
  L-Phenylalanine => L-Phenylalanyl-tRNA(Phe). ATP + L-Phenylalanine + tRNA(Phe) <=> AMP + Diphosphate + L-Phenylalanyl-tRNA(Phe) (R03660, EC 6.1.1.20). Catalysed by phenylalanyl-tRNA synthetase alpha chain: pheS (AW25_1135); phenylalanyl-tRNA synthetase beta chain: pheT (AW25_1136).
  L-Proline => L-Prolyl-tRNA(Pro). ATP + L-Proline + tRNA(Pro) <=> AMP + Diphosphate + L-Prolyl-tRNA(Pro) (R03661, EC 6.1.1.15). Catalysed by prolyl-tRNA synthetase: proS (AW25_626).
  L-Serine => L-Seryl-tRNA(Ser). ATP + L-Serine + tRNA(Ser) <=> AMP + Diphosphate + L-Seryl-tRNA(Ser) (R03662, EC 6.1.1.11). Catalysed by seryl-tRNA synthetase: serS (AW25_1378).
  L-Threonine => L-Threonyl-tRNA(Thr). ATP + L-Threonine + tRNA(Thr) <=> AMP + Diphosphate + L-Threonyl-tRNA(Thr) (R03663, EC 6.1.1.3). Catalysed by threonyl-tRNA synthetase: thrS (AW25_816).
  L-Tryptophan => L-Tryptophanyl-tRNA(Trp). ATP + L-Tryptophan + tRNA(Trp) <=> AMP + Diphosphate + L-Tryptophanyl-tRNA(Trp) (R03664, EC 6.1.1.2). Catalysed by tryptophanyl-tRNA synthetase: trpS (AW25_502).
  L-Valine => L-Valyl-tRNA(Val). ATP + L-Valine + tRNA(Val) <=> AMP + Diphosphate + L-Valyl-tRNA(Val) (R03665, EC 6.1.1.9). Catalysed by valyl-tRNA synthetase: valS (AW25_1831).
  L-Aspartate => L-Aspartyl-tRNA(Asp). tRNA(Asp) + L-Aspartate + ATP <=> L-Aspartyl-tRNA(Asp) + Diphosphate + AMP (R05577, EC 6.1.1.12). Catalysed by aspartyl-tRNA synthetase: aspS (AW25_71).
  L-Glutamate => L-Glutamyl-tRNA(Glu). tRNA(Glu) + L-Glutamate + ATP <=> L-Glutamyl-tRNA(Glu) + Diphosphate + AMP (R05578, EC 6.1.1.17). Catalysed by glutamyl-tRNA synthetase: gltX (AW25_1823).
  L-Serine => L-Seryl-tRNA(Sec). ATP + L-Serine + tRNA(Sec) <=> AMP + Diphosphate + L-Seryl-tRNA(Sec) (R08218, EC 6.1.1.11). Catalysed by seryl-tRNA synthetase: serS.

[Other genes on the map]
  AW25_1559: tRNA-Ala [K14218]
  AW25_265: tRNA-Ala [K14218]
  AW25_698: tRNA-Ala [K14218]
  AW25_458: tRNA-Arg [K14219]
  AW25_504: tRNA-Arg [K14219]
  AW25_802: tRNA-Arg [K14219]
  AW25_628: tRNA-Asn [K14220]
  AW25_204: tRNA-Asp [K14221]
  AW25_638: tRNA-Cys [K14222]
  AW25_53: tRNA-Gln [K14223]
  AW25_1818: tRNA-Glu [K14224]
  AW25_420: tRNA-Gly [K14225]
  AW25_503: tRNA-Gly [K14225]
  AW25_637: tRNA-Gly [K14225]
  AW25_803: tRNA-His [K14226]
  AW25_1560: tRNA-Ile [K14227]
  AW25_264: tRNA-Ile [K14227]
  AW25_697: tRNA-Ile [K14227]
  AW25_360: tRNA-Leu [K14228]
  AW25_591: tRNA-Leu [K14228]
  AW25_639: tRNA-Leu [K14228]
  AW25_804: tRNA-Leu [K14228]
  AW25_1375: tRNA-Lys [K14229]
  AW25_1754: tRNA-Met [K14230]
  AW25_325: tRNA-Met [K14230]
  AW25_528: tRNA-Met [K14230]
  AW25_800: tRNA-Phe [K14231]
  AW25_801: tRNA-Pro [K14232]
  AW25_1295: tRNA-Ser [K14233]
  AW25_1564: tRNA-Ser [K14233]
  AW25_1672: tRNA-Ser [K14233]
  AW25_203: tRNA-Thr [K14234]
  AW25_421: tRNA-Thr [K14234]
  AW25_423: tRNA-Trp [K14235]
  AW25_419: tRNA-Tyr [K14236]
  AW25_1224: tRNA-Val [K14237]
  AW25_1413: tRNA-Val [K14237]
  AW25_1563: tRNA-Val [K14237]
